Sphingolipid metabolism in Lactobacillus mulieris
Subsystem of 2508708.3 (emmamglass/ProbioticsAndWomensHealth), a genome-scale metabolic model of Lactobacillus mulieris. It holds 3 reactions and 4 genes.
The model file names no subsystems; reactions are grouped by the subsystem or pathway that their identifiers have in BiGG, VMH, KEGG or MetaCyc, so a group may be only a fragment of its pathway.
The model names genes by KEGG entries, such as bpip:BPP43_01660. These are probably homologs, not this organism's own genes.

1. Digalactosylceramide galactohydrolase (rxn33707_c), EC 3.2.1.22
   Digalactosylceramide + H2O ⇌ beta D-Galactose + Cerebroside  (cytosol)
   Genes: bpip:BPP43_01660 or lrt:LRI_1059

2. Acylneuraminyl hydrolase (rxn15443_c), EC 3.2.1.18
   Cerebroside + 5-acetamido-3,5-dideoxy-D-glycero-beta-D-galacto-non-2-ulopyranosonate ⇌ GM4 + H2O  (cytosol)
   Genes: snb:SP670_0950

3. Sulfatide sulfohydrolase (rxn06798_c), EC 3.1.6.1, 3.1.6.8
   Sulfatide + H2O ⇌ Sulfate + H+ + Cerebroside  (cytosol)
   Genes: vir:X953_15095

Genes: bpip:BPP43_01660, lrt:LRI_1059, snb:SP670_0950, vir:X953_15095